EMBL GEMs Mastigocoleus testarum BC008: Valine, leucine, and isoleucine metabolism
Organism: Mastigocoleus testarum BC008
17 reactions and 16 genes.
The model file names no subsystems; reactions are grouped by the subsystem or pathway that their identifiers have in BiGG, VMH, KEGG or MetaCyc, so a group may be only a fragment of its pathway.

1. Dihydroxy-acid dehydratase (2,3-dihydroxy-3-methylbutanoate), EC 4.2.1.9
   (R)-2,3-Dihydroxy-3-methylbutanoate → 3-Methyl-2-oxobutanoate + H2O  (cytosol)
   Genes: WP_027843561.1 or WP_027844233.1

2. 2-isopropylmalate synthase, EC 2.3.3.13
   3-Methyl-2-oxobutanoate + Acetyl-CoA + H2O → 3-Carboxy-3-hydroxy-4-methylpentanoate + CoA + H+  (cytosol)
   Genes: WP_027842827.1 or WP_027843027.1 or WP_058184717.1

3. 2-isopropylmalate hydratase, EC 4.2.1.33
   2-Isopropylmaleate + H2O ⇌ 3-Carboxy-3-hydroxy-4-methylpentanoate  (cytosol)
   Genes: WP_027845924.1 and WP_027846836.1

4. Valine transaminase, EC 2.6.1.6
   2-Oxoglutarate + L-Valine ⇌ 3-Methyl-2-oxobutanoate + L-Glutamate  (cytosol)
   Genes: WP_027842741.1

5. Valine-pyruvate aminotransferase, EC 2.6.1.66
   3-Methyl-2-oxobutanoate + L-Alanine → Pyruvate + L-Valine  (cytosol)
   Genes: WP_027845376.1

6. 2-aceto-2-hydroxybutanoate synthase, EC 2.2.1.6
   2-Oxobutanoate + H+ + Pyruvate → (S)-2-Aceto-2-hydroxybutanoate + CO2  (cytosol)
   Genes: WP_027843130.1 and WP_027845641.1 and WP_058183717.1

7. Ketol-acid reductoisomerase (2-Acetolactate), EC 1.1.1.86
   (S)-2-Aceto-2-hydroxybutanoate + H+ + NADPH ⇌ (R)-2,3-Dihydroxy-3-methylpentanoate + NADP+  (cytosol)
   Genes: WP_027840254.1

8. Dihydroxy-acid dehydratase (2,3-dihydroxy-3-methylpentanoate), EC 4.2.1.9
   (R)-2,3-Dihydroxy-3-methylpentanoate → (S)-3-Methyl-2-oxopentanoate + H2O  (cytosol)
   Genes: WP_027843561.1 or WP_027844233.1

9. Isoleucine transaminase, EC 2.6.1.42
   2-Oxoglutarate + L-Isoleucine ⇌ (S)-3-Methyl-2-oxopentanoate + L-Glutamate  (cytosol)
   Genes: WP_027842741.1

10. Leucine transaminase, EC 2.6.1.67
   2-Oxoglutarate + L-Leucine ⇌ 4-Methyl-2-oxopentanoate + L-Glutamate  (cytosol)
   Genes: WP_027842741.1

11. Leucine transaminase (irreversible), EC 2.6.1.67
   4-Methyl-2-oxopentanoate + L-Glutamate → 2-Oxoglutarate + L-Leucine  (cytosol)
   Genes: WP_027842741.1

12. Acetolactate synthase, EC 2.2.1.6
   H+ + 2 Pyruvate → (S)-2-Acetolactate + CO2  (cytosol)
   Genes: WP_027843130.1 and WP_027845641.1 and WP_058183717.1

13. Ketol-acid reductoisomerase (2,3-dihydroxy-3-methylbutanoate), EC 1.1.1.86
   (R)-2,3-Dihydroxy-3-methylbutanoate + NADP+ ⇌ (S)-2-Acetolactate + H+ + NADPH  (cytosol)
   Genes: WP_027840254.1

14. 3-isopropylmalate dehydrogenase, EC 1.1.1.85
   3-Carboxy-2-hydroxy-4-methylpentanoate + NAD+ → 3-Carboxy-4-methyl-2-oxopentanoate + H+ + NADH  (cytosol)
   Genes: WP_027845920.1

15. 2-Oxo-4-methyl-3-carboxypentanoate decarboxylation, EC 1.1.1.85
   3-Carboxy-4-methyl-2-oxopentanoate + H+ → 4-Methyl-2-oxopentanoate + CO2  (cytosol)
   Genes: none (spontaneous)

16. 3-isopropylmalate dehydratase, EC 4.2.1.33
   3-Carboxy-2-hydroxy-4-methylpentanoate ⇌ 2-Isopropylmaleate + H2O  (cytosol)
   Genes: WP_027845924.1 and WP_027846836.1

17. L-threonine deaminase, EC 4.3.1.19
   L-Threonine → 2-Oxobutanoate + Ammonium  (cytosol)
   Genes: WP_027845822.1 or WP_036268569.1

Genes: WP_027843130.1, WP_027845641.1, WP_058183717.1, WP_027843561.1, WP_027844233.1, WP_027842741.1, WP_027845920.1, WP_027845924.1, WP_027846836.1, WP_027842827.1, WP_027843027.1, WP_058184717.1, WP_027840254.1, WP_027845822.1, WP_036268569.1, WP_027845376.1